MapMan bin: RNA biosynthesis > transcriptional regulation > B3  transcription factor superfamily > transcription factor (LAV-VAL)
Species: Erigeron canadensis
Database: MapMan bin assignment (PLAZA 5.0)
Identifier: 15.5.5.4
Parent bin: RNA biosynthesis > transcriptional regulation > B3  transcription factor superfamily

Genes assigned to this bin (4):
- ECA236G0358
- ECA247G0655
- ECA247G0708
- ECA248G0625
